Chromatin organisation > post-translational histone modification > histone lysine methylation > JmjC group histone demethylase activities > histone demethylase (PKDM11)
Lactuca sativa, MapMan bin assignment (PLAZA 5.0)

Identifier: 12.3.3.8.7
Parent bin: Chromatin organisation > post-translational histone modification > histone lysine methylation > JmjC group histone demethylase activities

Genes assigned to this bin (1):
- Lsat_1_v5_gn_4_75921
